Pathway: Glyoxylate and dicarboxylate metabolism - Zootermopsis nevadensis (dampwood termite)
KEGG pathway zne00630
Organism: Zootermopsis nevadensis (dampwood termite) (Eukaryotes > Animals > Insects > other Insecta)
Derived from the reference map by orthology, which does not show that the pathway is active here.
Class: Metabolism > Carbohydrate metabolism

Glyoxylate cycle (module M00012, partly present):
1) Acetyl-CoA + Oxaloacetate <=> Citrate. Citrate + CoA <=> Acetyl-CoA + H2O + Oxaloacetate (R00351, EC 2.3.3.1). Catalysed by citrate synthase: 110826638, 110840288, 110830891, 110836367.
2) Citrate <=> cis-Aconitate. Citrate <=> cis-Aconitate + H2O (R01325, EC 4.2.1.3). Catalysed by aconitate hydratase: 110830514, 110834411.
3) cis-Aconitate <=> Isocitrate. Isocitrate <=> cis-Aconitate + H2O (R01900, EC 4.2.1.3). Catalysed by aconitate hydratase: 110830514, 110834411.
4) Isocitrate => Glyoxylate. Reaction R00479. No gene is listed for this step.
5) Acetyl-CoA + Glyoxylate => (S)-Malate. Reaction R00472 or R00473 then R10612. No gene is listed for this step.
6) (S)-Malate <=> Oxaloacetate. (S)-Malate + NAD+ <=> Oxaloacetate + NADH + H+ (R00342, EC 1.1.1.37). Catalysed by malate dehydrogenase: Mdh1 (110834552); malate dehydrogenase: Mdh2 (110840229).

Further reactions:
* Acetyl-CoA => Acetoacetyl-CoA. 2 Acetyl-CoA <=> CoA + Acetoacetyl-CoA (R00238, EC 2.3.1.9). Catalysed by acetyl-CoA C-acetyltransferase: Acat2 (110835962), Acat1 (110838937).
* Propanoyl-CoA => (S)-Methylmalonyl-CoA. ATP + Propanoyl-CoA + HCO3- <=> ADP + Orthophosphate + (S)-Methylmalonyl-CoA (R01859, EC 6.4.1.3). Catalysed by propionyl-CoA carboxylase alpha subunit: 110837747; propionyl-CoA carboxylase beta subunit: 110841067.
* 2-Phosphoglycolate => Glycolate. 2-Phosphoglycolate + H2O <=> Glycolate + Orthophosphate (R01334, EC 3.1.3.18). Catalysed by phosphoglycolate phosphatase: 110829677, 110835361.
* Glycolate + Oxygen <=> Glyoxylate + Hydrogen peroxide (R00475, EC 1.1.3.15). Catalysed by (S)-2-hydroxy-acid oxidase: Hao (110837498).
* Hydrogen peroxide => Oxygen. 2 Hydrogen peroxide <=> Oxygen + 2 H2O (R00009, EC 1.11.1.6). Catalysed by catalase: 110839838, 110839839, Cat (110827917).
* Glycine => L-Serine. 5,10-Methylenetetrahydrofolate + Glycine + H2O <=> Tetrahydrofolate + L-Serine (R00945, EC 2.1.2.1). Catalysed by glycine hydroxymethyltransferase: 110836563, Shmt (110827287).
* Glycine => Ammonia. Glycine + Tetrahydrofolate + NAD+ <=> 5,10-Methylenetetrahydrofolate + Ammonia + CO2 + NADH + H+ (R01221, EC 1.4.1.27). Catalysed by glycine cleavage system P protein (glycine dehydrogenase): 110828404; dihydrolipoyl dehydrogenase: 110832439; glycine cleavage system T protein (aminomethyltransferase): 110829520; glycine cleavage system H protein: ppl (110828479).
* L-Glutamate => L-Glutamine. ATP + L-Glutamate + Ammonia <=> ADP + Orthophosphate + L-Glutamine (R00253, EC 6.3.1.2). Catalysed by glutamine synthetase: Gs2 (110830804).
* Hydroxypyruvate <=> 2-Hydroxy-3-oxopropanoate (R01394, EC 5.3.1.22). Catalysed by hydroxypyruvate isomerase: Gip (110831264).
* D-Glycerate => 2-Phospho-D-glycerate. D-Glycerate + ATP <=> 2-Phospho-D-glycerate + ADP (R08572, EC 2.7.1.165). Catalysed by glycerate 2-kinase: 110836503.
* Acetate => Acetyl-CoA. ATP + Acetate + CoA <=> AMP + Diphosphate + Acetyl-CoA (R00235, EC 6.2.1.1). Catalysed by acetyl-CoA synthetase: AcCoAS (110828478).
* 4-Hydroxy-2-oxoglutarate <=> Pyruvate + Glyoxylate (R00470, EC 4.1.3.16). Catalysed by 4-hydroxy-2-oxoglutarate aldolase: 110831450.
* N-Formylderivatives => Formate. L-Formylkynurenine + H2O <=> Formate + L-Kynurenine (R01959, EC 3.5.1.9). Catalysed by arylformamidase: KFase (110838995).

Modules complete in this genome:
* Glycine cleavage system (M00621)
